Organism: Rahnella contaminans. Proteins placed by automatic annotation (unreviewed entries).

Sub-pathway: sulfite from sulfate
Step 1 of 3: sulfate adenylyltransferase (EC 2.7.7.4). Genes: cysD (GW579_20815, A0A6M2B8L3), cysN (GW579_20820, A0A6M2B9G6)
  sulfate + ATP + H(+) = adenosine 5'-phosphosulfate + diphosphate [RHEA:18133]
Step 2 of 3: adenylyl-sulfate kinase (EC 2.7.1.25). Genes: cysC (GW579_20825, A0A6M2B882)
  adenosine 5'-phosphosulfate + ATP = 3'-phosphoadenylyl sulfate + ADP + H(+) [RHEA:24152]
Step 3 of 3: phosphoadenylyl-sulfate reductase (thioredoxin) (EC 1.8.4.8). Genes: cysH (GW579_20800, A0A6M2B964)
  [thioredoxin]-disulfide + sulfite + adenosine 3',5'-bisphosphate + 2 H(+) = [thioredoxin]-dithiol + 3'-phosphoadenylyl sulfate [RHEA:11724]

Sub-pathway: hydrogen sulfide from sulfite (NADPH route)
Step 1 of 1: assimilatory sulfite reductase (NADPH) (EC 1.8.1.2). Genes: cysJ (GW579_20790, A0A6M2BA54), cysI (GW579_20795, A0A6M2BAJ0)
  hydrogen sulfide + 3 NADP(+) + 3 H2O = sulfite + 3 NADPH + 4 H(+) [RHEA:13801]

Pathway: hydrogen sulfide biosynthesis (sulfur metabolism) in Rahnella contaminans.
